Organism: Liquorilactobacillus satsumensis DSM 16230 = JCM 12392. Proteins placed by automatic annotation (unreviewed entries).

Sub-pathway: 2-oxobutanoate from L-threonine
Step 1 of 1: threonine ammonia-lyase (EC 4.3.1.19). Genes: ilvA (FD50_GL001986, A0A0R1UUD2)
  L-threonine = 2-oxobutanoate + NH4(+) [RHEA:22108]

Sub-pathway: L-isoleucine from 2-oxobutanoate
Step 1 of 4: acetolactate synthase (EC 2.2.1.6). Genes: FD50_GL001989 (A0A0R1UZ56)
  2 pyruvate + H(+) = (2S)-2-acetolactate + CO2 [RHEA:25249]
Step 2 of 4: ketol-acid reductoisomerase (NADP(+)) (EC 1.1.1.86); ketol-acid reductoisomerase [NAD(P)(+)] (EC 1.1.1.383). Genes: ilvC (FD50_GL001987, A0A0R1V0D2)
  (2R)-2,3-dihydroxy-3-methylbutanoate + NADP(+) = (2S)-2-acetolactate + NADPH + H(+) [RHEA:22068]
  (2R,3R)-2,3-dihydroxy-3-methylpentanoate + NADP(+) = (S)-2-ethyl-2-hydroxy-3-oxobutanoate + NADPH + H(+) [RHEA:13493]
Step 3 of 4: dihydroxy-acid dehydratase (EC 4.2.1.9). Genes: ilvD (FD50_GL001983, A0A0R1UVH2)
  (2R)-2,3-dihydroxy-3-methylbutanoate = 3-methyl-2-oxobutanoate + H2O [RHEA:24809]
  (2R,3R)-2,3-dihydroxy-3-methylpentanoate = (S)-3-methyl-2-oxopentanoate + H2O [RHEA:27694]
Step 4 of 4: branched-chain-amino-acid transaminase (EC 2.6.1.42). Genes: FD50_GL002105 (A0A0R1UUP3)
  L-isoleucine + 2-oxoglutarate = (S)-3-methyl-2-oxopentanoate + L-glutamate [RHEA:24801]
  L-valine + 2-oxoglutarate = 3-methyl-2-oxobutanoate + L-glutamate [RHEA:24813]
  L-leucine + 2-oxoglutarate = 4-methyl-2-oxopentanoate + L-glutamate [RHEA:18321]
Step 4 of 4: branched-chain-amino-acid transaminase (EC 2.6.1.42). Genes: FD50_GL002007 (A0A0R1V0F1)
  L-valine + 2-oxoglutarate = 3-methyl-2-oxobutanoate + L-glutamate [RHEA:24813]
  L-isoleucine + 2-oxoglutarate = (S)-3-methyl-2-oxopentanoate + L-glutamate [RHEA:24801]
  L-leucine + 2-oxoglutarate = 4-methyl-2-oxopentanoate + L-glutamate [RHEA:18321]

Pathway: L-isoleucine biosynthesis (amino-acid biosynthesis) in Liquorilactobacillus satsumensis DSM 16230 = JCM 12392.
